Pathway: Circadian rhythm - fly - Solea senegalensis (Senegalese sole)
KEGG pathway ssen04711
Organism: Solea senegalensis (Senegalese sole) (Eukaryotes > Animals > Fishes > other Teleostei)
Projected from a reference pathway through KEGG orthologs, so not all of it need apply to this organism.
Class: Organismal Systems > Environmental adaptation

Circadian rhythm is an internal biological clock, which enables to sustain an approximately 24-hour rhythm in the absence of environmental cues. In the fruit fly Drosophila melanogaster, seven genes that contribute to the central clock function are known: period (per), timeless (tim), Clock (Clk), cycle (cyc), vrille (vri), double-time (dbt), and shaggy (sgg). The core of the circadian clock consists of molecular feedback loops where per and tim gene products (PER and TIM proteins) eventually turn off their own transcription. The CLK/CYC heterodimer activates transcription of per and tim genes, while the PER and TIM repressor proteins accumulate in the cytoplasm. After nuclear entry of PER and TIM, transcription is inhibited by direct binding of the PER/TIM heterodimer to the CLK/CYC heterodimer. This shutoff lasts until the PER and TIM proteins are degraded allowing a new round of transcription to occur.

Interactions and regulation (reference wiring, genes placed by orthology)
* csnk1e/122785207 [CSNK1E] phosphorylates per2/122762696 [PER2].
* per2/122762696 [PER2] activates the complex of csnk1e/122785207 [CSNK1E] + per2/122762696 [PER2].
* The complex of csnk1e/122785207 [CSNK1E] + per2/122762696 [PER2] changes state to the complex of csnk1e/122785207 [CSNK1E] + per2/122762696 [PER2].
* The complex of csnk1e/122785207 [CSNK1E] + per2/122762696 [PER2] changes state to the complex of csnk1e/122785207 [CSNK1E] + per2/122762696 [PER2].
* The complex of csnk1e/122785207 [CSNK1E] + per2/122762696 [PER2] inhibits the complex of 122775394 [ARNTL] + clockb/clocka.
* The complex of 122775394 [ARNTL] + clockb/clocka induces expression of per2/122762696 [PER2] and dbpa group (dbpa, dbpb, hlfa, 122786376 [HLF]).
* dbpa group induces expression of clockb/clocka and 122775394 [ARNTL].
* The complex of lsm12b + atxn2l/atxn2 indirectly activates per2/122762696 [PER2].

Genes
* clockb (122760329): circadian locomoter output cycles kaput protein [K02223; EC 2.3.1.48]
* clocka (122769730): circadian locomoter output cycles kaput protein [K02223; EC 2.3.1.48]
* 122775394: aryl hydrocarbon receptor nuclear translocator-like protein 1 [K02296]
* 122762696: period circadian protein 2 [K02633]
* per2 (122767790): period circadian protein 2 [K02633]
* gsk3ba (122760694): glycogen synthase kinase-3 beta isoform X1 [K03083; EC 2.7.11.26]
* csnk1e (122759544): casein kinase I [K08960; EC 2.7.11.1]
* 122785207: casein kinase I [K08960; EC 2.7.11.1]
* dbpa (122764829): hepatic leukemia factor [K09057]
* dbpb (122775282): hepatic leukemia factor [K09057]
* hlfa (122785112): hepatic leukemia factor [K09057]
* 122786376: hepatic leukemia factor [K09057]
* atxn2l (122759590): ataxin-2-like protein [K23625]
* atxn2 (122769472): ataxin-2 isoform X1 [K23625]
* lsm12b (122759359): protein LSM12 [K23643]
